Pathway: Glycerolipid metabolism - Planktothrix rubescens
KEGG pathway prun00561
Organism: Planktothrix rubescens (Prokaryotes > Bacteria > Cyanobacteriota > Planktothrix)
The steps and any description are KEGG's general ones. This genome's genes are matched to them by orthology.
Class: Metabolism > Lipid metabolism

Sulfoquinovosyldiacylglycerol (SQDG) biosynthesis, glucose-1P => SQDG (module M01048, complete in this genome):
1. D-Glucose 1-phosphate => UDP-glucose. UTP + D-Glucose 1-phosphate <=> Diphosphate + UDP-glucose (R00289, EC 2.7.7.9). Catalysed by UTP---glucose-1-phosphate uridylyltransferase: cugP (PCC7821_04068).
2. UDP-glucose => UDP-6-sulfoquinovose. UDP-glucose + Sulfite <=> UDP-6-sulfoquinovose + H2O (R05775, EC 3.13.1.1). Catalysed by UDP-sulfoquinovose synthase: SQD1 (PCC7821_02606).
3. UDP-6-sulfoquinovose + 1,2-Diacyl-sn-glycerol => Sulfoquinovosyldiacylglycerol. UDP-6-sulfoquinovose + 1,2-Diacyl-sn-glycerol <=> Sulfoquinovosyldiacylglycerol + UDP (R06867). Catalysed by sulfoquinovosyltransferase: SQD2 (PCC7821_01475).

Acylglycerol degradation (module M00098, partly present):
1. Triacylglycerol => 1,2-Diacyl-sn-glycerol. Triacylglycerol + H2O <=> 1,2-Diacyl-sn-glycerol + Fatty acid (R02250, EC 3.1.1.3). Catalysed by triacylglycerol lipase: estB (PCC7821_01917).
2. 1,2-Diacyl-sn-glycerol => 1-Acylglycerol. 1,2-Diacyl-sn-glycerol + H2O <=> 1-Acylglycerol + Fatty acid (R02687, EC 3.1.1.3). Catalysed by triacylglycerol lipase: estB.
3. 1-Acylglycerol => Glycerol. Reaction R01351. No gene is listed for this step.

Triacylglycerol biosynthesis (module M00089, partly present):
1. sn-Glycerol 3-phosphate => 1-Acyl-sn-glycerol 3-phosphate. Reaction R00851. No gene is listed for this step.
2. 1-Acyl-sn-glycerol 3-phosphate => Phosphatidate. Phosphatidate + CoA <=> 1-Acyl-sn-glycerol 3-phosphate + Acyl-CoA (R02241, EC 2.3.1.51). Catalysed by 1-acyl-sn-glycerol-3-phosphate acyltransferase: plsC (PCC7821_04898).
3. Phosphatidate => 1,2-Diacyl-sn-glycerol. Reaction R02239. No gene is listed for this step.
4. 1,2-Diacyl-sn-glycerol => Triacylglycerol. Triacylglycerol + CoA <=> 1,2-Diacyl-sn-glycerol + Acyl-CoA (R02251, EC 2.3.1.20). Catalysed by diacylglycerol/phytol O-acyltransferase: PCC7821_03784.

Further reactions:
* Acyl phosphate + sn-Glycerol 3-phosphate => 1-Acyl-sn-glycerol 3-phosphate. Acyl phosphate + sn-Glycerol 3-phosphate <=> 1-Acyl-sn-glycerol 3-phosphate + Orthophosphate (R12241, EC 2.3.1.275). Catalysed by acyl phosphate:glycerol-3-phosphate acyltransferase: plsY (PCC7821_01592).
* 1,2-Diacyl-sn-glycerol => Phosphatidate. ATP + 1,2-Diacyl-sn-glycerol <=> ADP + Phosphatidate (R02240, EC 2.7.1.107). Catalysed by diacylglycerol kinase (ATP): dgkA (PCC7821_01783), PCC7821_03776.
* 1,2-Diacyl-sn-glycerol => 3-D-Glucosyl-1,2-diacylglycerol. UDP-glucose + 1,2-Diacyl-sn-glycerol <=> UDP + 3-D-Glucosyl-1,2-diacylglycerol (R02689, EC 2.4.1.315, 2.4.1.336). Catalysed by processive 1,2-diacylglycerol beta-glucosyltransferase: ugtP (PCC7821_00742); 1,2-diacylglycerol 3-beta-glucosyltransferase: PCC7821_02424, PCC7821_03248.
* 3-D-Glucosyl-1,2-diacylglycerol => Diglucosyldiacylglycerol. 3-D-Glucosyl-1,2-diacylglycerol + UDP-glucose <=> Diglucosyldiacylglycerol + UDP (R04377, EC 2.4.1.315). Catalysed by processive 1,2-diacylglycerol beta-glucosyltransferase: ugtP.
* 3-D-Glucosyl-1,2-diacylglycerol <=> 1,2-Diacyl-3-beta-D-galactosyl-sn-glycerol (R11080, EC 5.1.3.34). Catalysed by monoglucosyldiacylglycerol epimerase: MgdE (PCC7821_01472).
* D-Glyceraldehyde <=> D-Glycerate. D-Glyceraldehyde + NAD+ + H2O <=> D-Glycerate + NADH + H+ (R01752, EC 1.2.1.3). Catalysed by aldehyde dehydrogenase (NAD+): ywdH (PCC7821_00215).
* D-Glycerate => 3-Phospho-D-glycerate. ATP + D-Glycerate <=> ADP + 3-Phospho-D-glycerate (R01514, EC 2.7.1.31). Catalysed by D-glycerate 3-kinase: TDA10 (PCC7821_03221).
* Glycerol <=> D-Glyceraldehyde. Glycerol + NADP+ <=> D-Glyceraldehyde + NADPH + H+ (R01041, EC 1.1.1.2). Catalysed by alcohol dehydrogenase (NADP+): yahK (PCC7821_04106).
* Acyl-[acyl-carrier protein] => Acyl phosphate. Acyl-[acyl-carrier protein] + Orthophosphate <=> Acyl phosphate + Acyl-carrier protein (R12240, EC 2.3.1.274). Catalysed by phosphate acyltransferase: plsX (PCC7821_01161).

Modules complete in this genome:
* Sulfoquinovosyldiacylglycerol (SQDG) biosynthesis, glucose-1P => SQDG (M01048)
